One subsystem of EMBL GEMs Tamlana agarivorans JW 26, a genome-scale metabolic model of Tamlana agarivorans JW 26: 3 reactions and 2 genes.
The model file names no subsystems; reactions are grouped by the subsystem or pathway that their identifiers have in BiGG, VMH, KEGG or MetaCyc, so a group may be only a fragment of its pathway.

1. Glycine C acetyltransferase  irreversible, EC 2.3.1.37
   L-2-Amino-3-oxobutanoate + CoA => Acetyl-CoA + Glycine  (cytosol)
   Genes: WP_067145256.1

2. L-allo-Threonine Aldolase, EC 4.1.2.5
   L-Allo-threonine => Acetaldehyde + Glycine  (cytosol)
   Genes: WP_067150961.1

3. Threonine aldolase, EC 4.1.2.5
   L-Threonine => Acetaldehyde + Glycine  (cytosol)
   Genes: WP_067150961.1

Genes: WP_067145256.1, WP_067150961.1

Subsystem: Glycine, serine, alanine, and threonine metabolism